trehalose biosynthesis I

Organism: Oryza glaberrima
Source: OglaberrimaCyc enzyme list, placed on PMN pathways by enzyme name (computationally predicted pathway/genome database)

Reactions in order:
1. UDP-α-D-glucose + D-glucopyranose 6-phosphate => α,α-trehalose 6-phosphate + UDP + H+ (EC 2.4.1.15; TREHALOSE6PSYN-RXN)
   enzyme: trehalose-6-phosphate synthase, encoded by ORGLA09G0170700, ORGLA09G0081800, ORGLA09G0069200, ORGLA09G0060800, ORGLA03G0208000, ORGLA08G0143700, ORGLA08G0128000, ORGLA08G0091700, ORGLA03G0086900, ORGLA02G0307000, ORGLA05G0200300, ORGLA05G0201400, ORGLA01G0253300, ORGLA05G0034800
2. α,α-trehalose 6-phosphate + H2O => α,α-trehalose + phosphate (EC 3.1.3.12; TREHALOSEPHOSPHA-RXN)
   enzyme: trehalose-6-phosphate phosphatase, encoded by ORGLA04G0181500, ORGLA12G0051300, ORGLA10G0131600, ORGLA09G0069200, ORGLA09G0057300, ORGLA09G0060800, ORGLA03G0185400, ORGLA08G0125300, ORGLA08G0128000, ORGLA07G0176500, ORGLA03G0086900, ORGLA02G0307000, ORGLA02G0283400, ORGLA02G0230300, ORGLA06G0121300, ORGLA06G0073500, ORGLA05G0200300, ORGLA01G0253300

Genes (25): ORGLA09G0170700, ORGLA09G0081800, ORGLA09G0069200, ORGLA09G0060800, ORGLA03G0208000, ORGLA08G0143700, ORGLA08G0128000, ORGLA08G0091700, ORGLA03G0086900, ORGLA02G0307000, ORGLA05G0200300, ORGLA05G0201400, ORGLA01G0253300, ORGLA05G0034800, ORGLA04G0181500, ORGLA12G0051300, ORGLA10G0131600, ORGLA09G0057300, ORGLA03G0185400, ORGLA08G0125300, ORGLA07G0176500, ORGLA02G0283400, ORGLA02G0230300, ORGLA06G0121300, ORGLA06G0073500

Identifier: TRESYN-PWY
Synonyms: trehalose biosynthesis
Pathway class: Trehalose Biosynthesis
Linked pathways: α,α-trehalose -> trehalose degradation II (cytosolic)
Evidence in the reference record: experimental

Summary (from the reference record of this pathway):
General Information: α,α-trehalose is a disaccharide widespread among microorganisms and invertebrates [PMID 4377836], where it plays a role in stress protection, particularly with regard to desiccation, freezing, and heat stress [PMID 2256682, 9302019]. Until recently, it was thought that plants did not produce trehalose. However, using GC-MS and NMR analysis, trehalose was shown to be produced in Arabidopsis [PMID 11520870]. In fact, an Arabidopsis mutant with a T-DNA insertion disrupting AtTPS1 is embryo lethal, indicating that trehalose synthesis plays an essential role in plants [PMID 11851922]. The biosynthesis pathway is the same for all species and comprises two steps: the formation of α,α-trehalose 6-phosphate from glucose and glucose 6-phosphate by a trehalose-6-phosphate synthase (TPS) and the conversion of this compound into trehalose by a trehalose-phosphatase (TPP). In Arabidopsis, a large number of genes were shown to be structurally related to both TPSs and TPPs [PMID 11701378], however, only a handful have been shown so far to possess those activities [PMID 11520870].
